# Sulfur metabolism - Brucella canis ATCC 23365
KEGG pathway bcs00920
Organism: Brucella canis ATCC 23365 (Prokaryotes > Bacteria > Alphaproteobacteria > Brucella)
Derived from the reference map by orthology, which does not show that the pathway is active here.
Class: Metabolism > Energy metabolism

Sulfur is an essential element for life and the metabolism of organic sulfur compounds plays an important role in the global sulfur cycle. Sulfur occurs in various oxidation states ranging from +6 in sulfate to -2 in sulfide (H2S). Sulfate reduction can occur in both an energy consuming assimilatory pathway and an energy producing dissimilatory pathway. The assimilatory pathway, which is found in a wide range of organisms, produces reduced sulfur compounds for the biosynthesis of S-containing amino acids and does not lead to direct excretion of sulfide. In the dissimilatory pathway, which is restricted to obligatory anaerobic bacterial and archaeal lineages, sulfate (or sulfur) is the terminal electron acceptor of the respiratory chain producing large quantities of inorganic sulfide. Both pathways start from the activation of sulfate by reaction with ATP to form adenylyl sulfate (APS). In the assimilatory pathway APS is converted to 3'-phosphoadenylyl sulfate (PAPS) and then reduced to sulfite, and sulfite is further reduced to sulfide by the assimilatory sulfite reductase. In the dissimilatory pathway APS is directly reduced to sulfite, and sulfite is further reduced to sulfide by the dissimilatory sulfite reductase. The capacity for oxidation of sulfur is quite widespread among bacteria and archaea, comprising phototrophs and chemolithoautotrophs. The SOX (sulfur-oxidation) system is a well-known sulfur oxidation pathway and is found in both photosynthetic and non-photosynthetic sulfur-oxidizing bacteria. Green sulfur bacteria and purple sulfur bacteria carry out anoxygenic photosynthesis with reduced sulfur compounds such as sulfide and elemental sulfur, as well as thiosulfate (in some species with the SOX system), as the electron donor for photoautotrophic growth. In some chemolithoautotrophic sulfur oxidizers (such as Thiobacillus denitrificans), it has been suggested that dissimilatory sulfur reduction enzymes operate in the reverse direction, forming a sulfur oxidation pathway from sulfite to APS and then to sulfate.

Assimilatory sulfate reduction, sulfate => H2S (module M00176, complete in this genome):
Step 1: Sulfate <=> Adenylyl sulfate. ATP + Sulfate <=> Diphosphate + Adenylyl sulfate (R00529, EC 2.7.7.4). Catalysed by bifunctional enzyme CysN/CysC: cysN (BCAN_A0198); sulfate adenylyltransferase subunit 2: cysD (BCAN_A0197).
Step 2: Adenylyl sulfate => 3'-Phosphoadenylyl sulfate. ATP + Adenylyl sulfate <=> ADP + 3'-Phosphoadenylyl sulfate (R00509, EC 2.7.1.25). Catalysed by bifunctional enzyme CysN/CysC: cysN.
Step 3: 3'-Phosphoadenylyl sulfate => Sulfite. Thioredoxin + 3'-Phosphoadenylyl sulfate <=> Thioredoxin disulfide + Sulfite + Adenosine 3',5'-bisphosphate (R02021, EC 1.8.4.8). Catalysed by phosphoadenosine phosphosulfate reductase: cysH (BCAN_A0187).
Step 4: Sulfite <=> Hydrogen sulfide. Hydrogen sulfide + 3 NADP+ + 3 H2O <=> Sulfite + 3 NADPH + 3 H+ (R00858, EC 1.8.1.2). Catalysed by sulfite reductase (NADPH) flavoprotein alpha-component: BCAN_B0235; sulfite reductase (NADPH) hemoprotein beta-component: BCAN_A0186.

Cysteine biosynthesis, serine => cysteine (module M00021, complete in this genome):
Step 1: L-Serine => O-Acetyl-L-serine. L-Serine + Acetyl-CoA <=> O-Acetyl-L-serine + CoA (R00586, EC 2.3.1.30). Catalysed by serine O-acetyltransferase: cysE (BCAN_A1284).
Step 2: O-Acetyl-L-serine + Hydrogen sulfide => L-Cysteine. O-Acetyl-L-serine + Hydrogen sulfide <=> L-Cysteine + Acetate (R00897, EC 2.5.1.47). Catalysed by cysteine synthase: BCAN_A1068, cysK (BCAN_A2012).

Further reactions:
* 3-(Methylthio)propanoyl-CoA => 3-(Methylthio)acryloyl-CoA. 3-(Methylthio)propanoyl-CoA + Acceptor <=> 3-(Methylthio)acryloyl-CoA + Reduced acceptor (R11130, EC 1.3.99.41). Catalysed by 3-(methylsulfanyl)propanoyl-CoA dehydrogenase: BCAN_A0417, BCAN_B0809.
* Thiosulfate => Tetrathionate. 2 Thiosulfate + 2 Ferricytochrome c <=> Tetrathionate + 2 Ferrocytochrome c (R00029, EC 1.8.2.2). Catalysed by thiosulfate dehydrogenase: BCAN_B0356.
* 3'-Phosphoadenylyl sulfate => Adenylyl sulfate. 3'-Phosphoadenylyl sulfate + H2O <=> Adenylyl sulfate + Orthophosphate (R00508, EC 3.1.3.7). Catalysed by 3'(2'), 5'-bisphosphate nucleotidase: cysQ (BCAN_A0199).
* O-Succinyl-L-homoserine + Hydrogen sulfide => Succinate + L-Homocysteine. O-Succinyl-L-homoserine + Hydrogen sulfide <=> L-Homocysteine + Succinate (R01288, EC 2.5.1.-). Catalysed by O-succinylhomoserine sulfhydrylase: metZ (BCAN_A0311).
* Thiosulfate => Sulfite. Thiosulfate + Cyanide ion <=> Sulfite + Thiocyanate (R01931, EC 2.8.1.1). Catalysed by thiosulfate/3-mercaptopyruvate sulfurtransferase: BCAN_A1070.
* L-Homoserine => O-Succinyl-L-homoserine. Succinyl-CoA + L-Homoserine <=> CoA + O-Succinyl-L-homoserine (R01777, EC 2.3.1.46). Catalysed by homoserine O-succinyltransferase/O-acetyltransferase: metA (BCAN_B0488).

Other genes on the map:
* BCAN_A1355: sulfate ABC transporter, sulfate-binding protein [K02048]
* BCAN_A0110: sulfate ABC transporter, sulfate-binding protein [K23163]
* cysT (BCAN_A0111): sulfate ABC transporter, permease protein CysT [K02046]
* cysT (BCAN_A1354): sulfate ABC transporter, permease protein CysT [K02046]
* cysW (BCAN_A0112): sulfate ABC transporter, permease protein CysW [K02047]
* BCAN_A1353: sulfate ABC transporter, inner membrane subunit CysW [K02047]
* cysA (BCAN_A0113): sulfate ABC transporter, ATP-binding protein [K02045; EC 7.3.2.3]
* BCAN_B0286: NMT1/THI5 like domain protein [K15553]
* BCAN_B1217: ABC transporter, substrate-binding protein, aliphatic sulfonates family [K15553]
* BCAN_B0287: binding-protein-dependent transport systems inner membrane component [K15554]
* BCAN_B1219: binding-protein-dependent transport systems inner membrane component [K15554]
* BCAN_B0288: ABC transporter related [K15555; EC 7.6.2.14]
* tauB (BCAN_B1218): Taurine import ATP-binding protein tauB [K15555; EC 7.6.2.14]

Compounds on the reference map, across all species:
Acetate; Succinate; 3'-Phosphoadenylyl sulfate; Adenosine 3',5'-bisphosphate; Sulfate; L-Serine; L-Methionine; Acetaldehyde; Sulfur; Sulfite; L-Cysteine; L-Homocysteine; Propanoate; Adenylyl sulfate; Taurine; L-Homoserine; Hydrogen sulfide; Thiosulfate; Methanethiol; Acrylic acid; Dimethyl sulfide; Propenoyl-CoA; O-Acetyl-L-serine; 3-Hydroxypropanoate; O-Succinyl-L-homoserine; 4-Methylthio-2-oxobutanoic acid; Trithionate; Tetrathionate; S-Methyl-L-methionine; 2-(Methylthio)ethanesulfonate; S,S-Dimethyl-beta-propiothetin; 3-(Methylthio)propanoate; Dimethyl sulfone; Dimethyl sulfoxide; Methanesulfonic acid; Alkanesulfonate; S-Sulfanylglutathione; Polysulfide; 3-(Methylthio)propanoyl-CoA; 3-(Methylthio)acryloyl-CoA; (2R)-2-Hydroxy-4-(methylsulfanyl)butanoate; (2R)-4-(Dimethylsulfaniumyl)-2-hydroxybutanoate; Protein-trisulfide; 3-Aminopropyl(dimethyl)sulfanium; 3-Dimethylsulfoniopropionaldehyde

Modules complete in this genome:
* Cysteine biosynthesis, serine => cysteine (M00021)
* Assimilatory sulfate reduction, sulfate => H2S (M00176)

Related pathways:
* Glycine, serine and threonine metabolism; Cysteine and methionine metabolism; Propanoate metabolism; Methane metabolism; Other carbon fixation pathways
